Organism: Leptospira kemamanensis. Proteins placed by automatic annotation (unreviewed entries).

Sub-pathway: 7,8-dihydrofolate from 2-amino-4-hydroxy-6-hydroxymethyl-7,8-dihydropteridine diphosphate and 4-aminobenzoate
Step 1 of 2: dihydropteroate synthase (EC 2.5.1.15). Genes: folP (EHQ59_12115, A0A4R9JNQ4)
  (7,8-dihydropterin-6-yl)methyl diphosphate + 4-aminobenzoate = 7,8-dihydropteroate + diphosphate [RHEA:19949]

Not placed at a step:
Other members. Genes: folK (EHQ59_07120, A0A4R9JRW5)

Pathway: tetrahydrofolate biosynthesis (cofactor biosynthesis) in Leptospira kemamanensis.
